A KEGG organism pathway
Organism: Neisseria gonorrhoeae NCCP11945 (Prokaryotes > Bacteria > Betaproteobacteria > Neisseria)
The steps and any description are KEGG's general ones. This genome's genes are matched to them by orthology.

## Reactions
L-Asparagine => L-Aspartate. L-Asparagine + H2O <=> L-Aspartate + Ammonia (R00485, EC 3.5.1.1). Catalysed by L-asparaginase: NGK_1564.
3-Cyano-L-alanine => gamma-Glutamyl-beta-cyanoalanine. 3-Cyano-L-alanine + L-Glutamate <=> gamma-Glutamyl-beta-cyanoalanine + H2O (R03970, EC 2.3.2.2). Catalysed by gamma-glutamyltranspeptidase / glutathione hydrolase: NGK_0941.
3-Aminopropiononitrile => gamma-Glutamyl-beta-aminopropiononitrile. 3-Aminopropiononitrile + L-Glutamate <=> gamma-Glutamyl-beta-aminopropiononitrile + H2O (R03971, EC 2.3.2.2). Catalysed by gamma-glutamyltranspeptidase / glutathione hydrolase: NGK_0941.
Glycine <=> L-Serine. 5,10-Methylenetetrahydrofolate + Glycine + H2O <=> Tetrahydrofolate + L-Serine (R00945, EC 2.1.2.1). Catalysed by glycine hydroxymethyltransferase: NGK_0939.

Name of this pathway: Cyanoamino acid metabolism - Neisseria gonorrhoeae NCCP11945
KEGG pathway ngk00460
Class: Metabolism > Metabolism of other amino acids
